EMBL GEMs Spongiibacterium flavum DSM 22638: Cell Envelope Biosynthesis
Organism: Spongiibacterium flavum DSM 22638
109 reactions and 44 genes.
The model file names no subsystems; reactions are grouped by the subsystem or pathway that their identifiers have in BiGG, VMH, KEGG or MetaCyc, so a group may be only a fragment of its pathway.

- Acetoacetyl-ACP + H+ + Nicotinamide adenine dinucleotide phosphate - reduced ⇌ (3R)-3-Hydroxyacyl-[acyl-carrier protein] + Nicotinamide adenine dinucleotide phosphate in the cytosol. 3-oxoacyl-[acyl-carrier-protein] reductase (n-C4:0) (EC 1.1.1.100), encoded by WP_073176796.1 or WP_073178290.1 or WP_073178424.1 or WP_073179756.1 or WP_073179838.1.
- (3R)-3-Hydroxyacyl-[acyl-carrier protein] → But-2-enoyl-[acyl-carrier protein] + H2O in the cytosol. 3-hydroxyacyl-[acyl-carrier-protein] dehydratase (n-C4:0) (EC 4.2.1.58), encoded by WP_073176573.1.
- But-2-enoyl-[acyl-carrier protein] + H+ + Nicotinamide adenine dinucleotide - reduced → Butyryl-ACP (n-C4:0ACP) + Nicotinamide adenine dinucleotide in the cytosol. Enoyl-[acyl-carrier-protein] reductase (NADH) (n-C4:0) (EC 2.3.1.-), encoded by WP_073176359.1 or WP_073181110.1.
- Butyryl-ACP (n-C4:0ACP) + H+ + Malonyl-[acyl-carrier protein] → 3-Oxohexanoyl-[acyl-carrier protein] + Acyl carrier protein + CO2 in the cytosol. 3-oxoacyl-[acyl-carrier-protein] synthase (n-C6:0) (EC 2.3.1.86), encoded by WP_073176574.1 or WP_073178395.1 or WP_073178555.1.
- 3-Oxohexanoyl-[acyl-carrier protein] + H+ + Nicotinamide adenine dinucleotide phosphate - reduced ⇌ (R)-3-Hydroxyhexanoyl-[acyl-carrier protein] + Nicotinamide adenine dinucleotide phosphate in the cytosol. 3-oxoacyl-[acyl-carrier-protein] reductase (n-C6:0) (EC 2.3.1.86), encoded by WP_073176796.1 or WP_073178290.1 or WP_073178424.1 or WP_073179756.1 or WP_073179838.1.
- (R)-3-Hydroxyhexanoyl-[acyl-carrier protein] → H2O + Trans-Hex-2-enoyl-[acyl-carrier protein] in the cytosol. 3-hydroxyacyl-[acyl-carrier-protein] dehydratase (n-C6:0) (EC 4.2.1.59), encoded by WP_073176573.1.
- H+ + Nicotinamide adenine dinucleotide - reduced + Trans-Hex-2-enoyl-[acyl-carrier protein] → Hexanoyl-ACP (n-C6:0ACP) + Nicotinamide adenine dinucleotide in the cytosol. Enoyl-[acyl-carrier-protein] reductase (NADH) (n-C6:0) (EC 2.3.1.-), encoded by WP_073176359.1 or WP_073181110.1.
- H+ + Hexanoyl-ACP (n-C6:0ACP) + Malonyl-[acyl-carrier protein] → 3-Oxooctanoyl-[acyl-carrier protein] + Acyl carrier protein + CO2 in the cytosol. 3-oxoacyl-[acyl-carrier-protein] synthase (n-C8:0) (EC 2.3.1.86), encoded by WP_073176574.1 or WP_073178395.1 or WP_073178555.1.
- 3-Oxooctanoyl-[acyl-carrier protein] + H+ + Nicotinamide adenine dinucleotide phosphate - reduced ⇌ (R)-3-Hydroxyoctanoyl-[acyl-carrier protein] + Nicotinamide adenine dinucleotide phosphate in the cytosol. 3-oxoacyl-[acyl-carrier-protein] reductase (n-C8:0) (EC 2.3.1.86), encoded by WP_073176796.1 or WP_073178290.1 or WP_073178424.1 or WP_073179756.1 or WP_073179838.1.
- (R)-3-Hydroxyoctanoyl-[acyl-carrier protein] → H2O + Trans-Oct-2-enoyl-[acyl-carrier protein] in the cytosol. 3-hydroxyacyl-[acyl-carrier-protein] dehydratase (n-C8:0) (EC 4.2.1.59), encoded by WP_073176573.1.
- H+ + Nicotinamide adenine dinucleotide - reduced + Trans-Oct-2-enoyl-[acyl-carrier protein] → Nicotinamide adenine dinucleotide + Octanoyl-ACP (n-C8:0ACP) in the cytosol. Enoyl-[acyl-carrier-protein] reductase (NADH) (n-C8:0) (EC 2.3.1.-), encoded by WP_073176359.1 or WP_073181110.1.
- H+ + Malonyl-[acyl-carrier protein] + Octanoyl-ACP (n-C8:0ACP) → 3-Oxodecanoyl-[acyl-carrier protein] + Acyl carrier protein + CO2 in the cytosol. 3-oxoacyl-[acyl-carrier-protein] synthase (n-C10:0) (EC 2.3.1.86), encoded by WP_073176574.1 or WP_073178395.1 or WP_073178555.1.
- 3-Oxodecanoyl-[acyl-carrier protein] + H+ + Nicotinamide adenine dinucleotide phosphate - reduced ⇌ (R)-3-Hydroxydecanoyl-[acyl-carrier protein] + Nicotinamide adenine dinucleotide phosphate in the cytosol. 3-oxoacyl-[acyl-carrier-protein] reductase (n-C10:0) (EC 2.3.1.86), encoded by WP_073176796.1 or WP_073178290.1 or WP_073178424.1 or WP_073179756.1 or WP_073179838.1.
- (R)-3-Hydroxydecanoyl-[acyl-carrier protein] → H2O + Trans-Dec-2-enoyl-[acyl-carrier protein] in the cytosol. 3-hydroxyacyl-[acyl-carrier-protein] dehydratase (n-C10:0) (EC 4.2.1.59), encoded by WP_073176573.1.
- H+ + Nicotinamide adenine dinucleotide - reduced + Trans-Dec-2-enoyl-[acyl-carrier protein] → Decanoyl-ACP (n-C10:0ACP) + Nicotinamide adenine dinucleotide in the cytosol. Enoyl-[acyl-carrier-protein] reductase (NADH) (n-C10:0) (EC 2.3.1.-), encoded by WP_073176359.1 or WP_073181110.1.
- Decanoyl-ACP (n-C10:0ACP) + H+ + Malonyl-[acyl-carrier protein] → 3-Oxododecanoyl-[acyl-carrier protein] + Acyl carrier protein + CO2 in the cytosol. 3-oxoacyl-[acyl-carrier-protein] synthase (n-C12:0) (EC 2.3.1.86), encoded by WP_073176574.1 or WP_073178395.1 or WP_073178555.1.
- 3-Oxododecanoyl-[acyl-carrier protein] + H+ + Nicotinamide adenine dinucleotide phosphate - reduced ⇌ (R)-3-Hydroxydodecanoyl-[acyl-carrier protein] + Nicotinamide adenine dinucleotide phosphate in the cytosol. 3-oxoacyl-[acyl-carrier-protein] reductase (n-C12:0) (EC 2.3.1.86), encoded by WP_073176796.1 or WP_073178290.1 or WP_073178424.1 or WP_073179756.1 or WP_073179838.1.
- (R)-3-Hydroxydodecanoyl-[acyl-carrier protein] → H2O + Trans-Dodec-2-enoyl-[acyl-carrier protein] in the cytosol. 3-hydroxyacyl-[acyl-carrier-protein] dehydratase (n-C12:0) (EC 4.2.1.59), encoded by WP_073176573.1.
- H+ + Nicotinamide adenine dinucleotide - reduced + Trans-Dodec-2-enoyl-[acyl-carrier protein] → Dodecanoyl-ACP (n-C12:0ACP) + Nicotinamide adenine dinucleotide in the cytosol. Enoyl-[acyl-carrier-protein] reductase (NADH) (n-C12:0) (EC 2.3.1.-), encoded by WP_073176359.1 or WP_073181110.1.
- Dodecanoyl-ACP (n-C12:0ACP) + H+ + Malonyl-[acyl-carrier protein] → 3-Oxotetradecanoyl-[acyl-carrier protein] + Acyl carrier protein + CO2 in the cytosol. 3-oxoacyl-[acyl-carrier-protein] synthase (n-C14:0) (EC 2.3.1.86), encoded by WP_073176574.1 or WP_073178395.1 or WP_073178555.1.
- 3-Oxotetradecanoyl-[acyl-carrier protein] + H+ + Nicotinamide adenine dinucleotide phosphate - reduced ⇌ (R)-3-Hydroxytetradecanoyl-[acyl-carrier protein] + Nicotinamide adenine dinucleotide phosphate in the cytosol. 3-oxoacyl-[acyl-carrier-protein] reductase (n-C14:0) (EC 2.3.1.86), encoded by WP_073176796.1 or WP_073178290.1 or WP_073178424.1 or WP_073179756.1 or WP_073179838.1.
- (R)-3-Hydroxytetradecanoyl-[acyl-carrier protein] → H2O + Trans-Tetradec-2-enoyl-[acyl-carrier protein] in the cytosol. 3-hydroxyacyl-[acyl-carrier-protein] dehydratase (n-C14:0) (EC 4.2.1.59), encoded by WP_073176573.1.
- H+ + Nicotinamide adenine dinucleotide - reduced + Trans-Tetradec-2-enoyl-[acyl-carrier protein] → Myristoyl-ACP (n-C14:0ACP) + Nicotinamide adenine dinucleotide in the cytosol. Enoyl-[acyl-carrier-protein] reductase (NADH) (n-C14:0) (EC 2.3.1.-), encoded by WP_073176359.1 or WP_073181110.1.
- H+ + Malonyl-[acyl-carrier protein] + Myristoyl-ACP (n-C14:0ACP) → 3-Oxohexadecanoyl-[acyl-carrier protein] + Acyl carrier protein + CO2 in the cytosol. 3-oxoacyl-[acyl-carrier-protein] synthase (n-C16:0) (EC 2.3.1.86), encoded by WP_073176574.1 or WP_073178395.1 or WP_073178555.1.
- 3-Oxohexadecanoyl-[acyl-carrier protein] + H+ + Nicotinamide adenine dinucleotide phosphate - reduced ⇌ R-3-hydroxypalmitoyl-[acyl-carrier protein] + Nicotinamide adenine dinucleotide phosphate in the cytosol. 3-oxoacyl-[acyl-carrier-protein] reductase (n-C16:0) (EC 2.3.1.86), encoded by WP_073176796.1 or WP_073178290.1 or WP_073178424.1 or WP_073179756.1 or WP_073179838.1.
- R-3-hydroxypalmitoyl-[acyl-carrier protein] → H2O + Trans-Hexadec-2-enoyl-[acyl-carrier protein] in the cytosol. 3-hydroxyacyl-[acyl-carrier-protein] dehydratase (n-C16:0) (EC 4.2.1.59), encoded by WP_073176573.1.
- H+ + Nicotinamide adenine dinucleotide - reduced + Trans-Hexadec-2-enoyl-[acyl-carrier protein] → Nicotinamide adenine dinucleotide + Palmitoyl-ACP (n-C16:0ACP) in the cytosol. Enoyl-[acyl-carrier-protein] reductase (NADH) (n-C16:0) (EC 1.3.1.9), encoded by WP_073176359.1 or WP_073181110.1.
- H+ + Malonyl-[acyl-carrier protein] + Palmitoyl-ACP (n-C16:0ACP) → 3-Oxooctadecanoyl-[acyl-carrier protein] + Acyl carrier protein + CO2 in the cytosol. 3-oxoacyl-[acyl-carrier-protein] synthase (n-C18:0) (EC 2.3.1.41), encoded by WP_073176574.1 or WP_073178395.1 or WP_073178555.1.
- 3-Oxooctadecanoyl-[acyl-carrier protein] + H+ + Nicotinamide adenine dinucleotide phosphate - reduced ⇌ (R)-3-Hydroxyoctadecanoyl-[acyl-carrier protein] + Nicotinamide adenine dinucleotide phosphate in the cytosol. 3-oxoacyl-[acyl-carrier-protein] reductase (n-C18:0) (EC 1.1.1.100), encoded by WP_073176796.1 or WP_073178290.1 or WP_073178424.1 or WP_073179756.1 or WP_073179838.1.
- (R)-3-Hydroxyoctadecanoyl-[acyl-carrier protein] → H2O + Trans-octadec-2-enoyl-[acyl-carrier protein] in the cytosol. 3-hydroxyacyl-[acyl-carrier-protein] dehydratase (n-C18:0) (EC 4.2.1.61), encoded by WP_073176573.1.
- H+ + Nicotinamide adenine dinucleotide - reduced + Trans-octadec-2-enoyl-[acyl-carrier protein] → Nicotinamide adenine dinucleotide + Octadecanoyl-ACP (n-C18:0ACP) in the cytosol. Enoyl-[acyl-carrier-protein] reductase (NADH) (n-C18:0) (EC 1.3.1.9), encoded by WP_073176359.1 or WP_073181110.1.
- H+ + Nicotinamide adenine dinucleotide phosphate - reduced + Trans-octadec-2-enoyl-[acyl-carrier protein] → Nicotinamide adenine dinucleotide phosphate + Octadecanoyl-ACP (n-C18:0ACP) in the cytosol. Enoyl-[acyl-carrier-protein] reductase (NADPH) (n-C18:0) (EC 1.3.1.10), encoded by WP_073176359.1.
- Acyl carrier protein + ATP + Tetradecanoate (n-C14:0) → AMP + Myristoyl-ACP (n-C14:0ACP) + Diphosphate in the cytosol. Acyl-[acyl-carrier-protein] synthetase (n-C14:0) (EC 6.2.1.20), no gene assigned.
- H2O + Myristoyl-ACP (n-C14:0ACP) → Acyl carrier protein + H+ + Tetradecanoate (n-C14:0) in the cytosol. Fatty-acyl-ACP hydrolase (EC 3.1.2.14), encoded by WP_073176511.1.
- Acyl carrier protein + ATP + Hexadecenoate (n-C16:1) → AMP + Cis-hexadec-9-enoyl-[acyl-carrier protein] (n-C16:1) + Diphosphate in the cytosol. Acyl-[acyl-carrier-protein] synthetase  (n-C16:1), no gene assigned.
- H+ + Cis-hexadec-9-enoyl-[acyl-carrier protein] (n-C16:1) + Malonyl-[acyl-carrier protein] → 3-oxo-cis-vacc-11-enoyl-[acyl-carrier protein] + Acyl carrier protein + CO2 in the cytosol. 3-oxoacyl-[acyl-carrier-protein] synthase (n-C18:1) (EC 2.3.1.179), encoded by WP_073178395.1 or WP_073178555.1.
- 3-oxo-cis-vacc-11-enoyl-[acyl-carrier protein] + H+ + Nicotinamide adenine dinucleotide phosphate - reduced → (R)-3-hydroxy-cis-vacc-11-enoyl-[acyl-carrier protein] + Nicotinamide adenine dinucleotide phosphate in the cytosol. 3-oxoacyl-[acyl-carrier-protein] reductase (n-C18:1) (EC 1.1.1.100), encoded by WP_073176796.1 or WP_073178290.1 or WP_073178424.1 or WP_073179756.1 or WP_073179838.1.
- (R)-3-hydroxy-cis-vacc-11-enoyl-[acyl-carrier protein] → H2O + Trans-3-cis-11-vacceoyl-[acyl-carrier protein] in the cytosol. 3-hydroxyacyl-[acyl-carrier-protein] dehydratase (n-C18:1) (EC 4.2.1.61), encoded by WP_073176573.1.
- H+ + Nicotinamide adenine dinucleotide - reduced + Trans-3-cis-11-vacceoyl-[acyl-carrier protein] → Nicotinamide adenine dinucleotide + Cis-octadec-11-enoyl-[acyl-carrier protein] (n-C18:1) in the cytosol. Enoyl-[acyl-carrier-protein] reductase (NADH) (n-C18:1) (EC 1.3.1.9), encoded by WP_073176359.1 or WP_073181110.1.
- H+ + Nicotinamide adenine dinucleotide phosphate - reduced + Trans-3-cis-11-vacceoyl-[acyl-carrier protein] → Nicotinamide adenine dinucleotide phosphate + Cis-octadec-11-enoyl-[acyl-carrier protein] (n-C18:1) in the cytosol. Enoyl-[acyl-carrier-protein] reductase (NADPH) (n-C18:1) (EC 1.3.1.10), encoded by WP_073176359.1.
- Acyl carrier protein + ATP + Dodecanoate (n-C12:0) → AMP + Dodecanoyl-ACP (n-C12:0ACP) + Diphosphate in the cytosol. Acyl-[acyl-carrier-protein] synthetase  (n-C12:0) (EC 6.2.1.), no gene assigned.
- Acyl carrier protein + ATP + Decanoate (n-C10:0) → AMP + Decanoyl-ACP (n-C10:0ACP) + Diphosphate in the cytosol. Acyl-[acyl-carrier-protein] synthetase  (n-C10:0) (EC 6.2.1.20), no gene assigned.
- Decanoyl-ACP (n-C10:0ACP) + H2O → Acyl carrier protein + Decanoate (n-C10:0) + H+ in the cytosol. Fatty-acyl-ACP hydrolase (EC 3.1.2.21), encoded by WP_073176511.1.
- Acyl carrier protein + ATP + Octanoate (n-C8:0) → AMP + Octanoyl-ACP (n-C8:0ACP) + Diphosphate in the cytosol. Acyl-[acyl-carrier-protein] synthetase  (n-C8:0) (EC 6.2.1.), no gene assigned.
- H2O + Octanoyl-ACP (n-C8:0ACP) → Acyl carrier protein + H+ + Octanoate (n-C8:0) in the cytosol. Fatty-acyl-ACP hydrolase (EC 3.1.2.21), encoded by WP_073176511.1.
- H2O + Cis-hexadec-9-enoyl-[acyl-carrier protein] (n-C16:1) → Acyl carrier protein + H+ + Hexadecenoate (n-C16:1) in the cytosol. Fatty-acyl-ACP hydrolase (EC 3.1.2.14), encoded by WP_073176511.1.
- H2O + Palmitoyl-ACP (n-C16:0ACP) → Acyl carrier protein + H+ + Hexadecanoate (n-C16:0) in the cytosol. Fatty-acyl-ACP hydrolase (EC 3.1.2.14), encoded by WP_073176511.1.
- H+ + Nicotinamide adenine dinucleotide phosphate - reduced + Trans-Hexadec-2-enoyl-[acyl-carrier protein] → Nicotinamide adenine dinucleotide phosphate + Palmitoyl-ACP (n-C16:0ACP) in the cytosol. Enoyl-[acyl-carrier-protein] reductase (NADPH) (n-C16:0) (EC 1.3.1.10), encoded by WP_073176359.1.
- H+ + Nicotinamide adenine dinucleotide phosphate - reduced + Trans-Tetradec-2-enoyl-[acyl-carrier protein] → Myristoyl-ACP (n-C14:0ACP) + Nicotinamide adenine dinucleotide phosphate in the cytosol. Enoyl-[acyl-carrier-protein] reductase (NADPH) (n-C14:0) (EC 2.3.1.86), encoded by WP_073176359.1.
- H+ + Nicotinamide adenine dinucleotide phosphate - reduced + Trans-Dodec-2-enoyl-[acyl-carrier protein] → Dodecanoyl-ACP (n-C12:0ACP) + Nicotinamide adenine dinucleotide phosphate in the cytosol. Enoyl-[acyl-carrier-protein] reductase (NADPH) (n-C12:0) (EC 2.3.1.86), encoded by WP_073176359.1.
- H+ + Nicotinamide adenine dinucleotide phosphate - reduced + Trans-Dec-2-enoyl-[acyl-carrier protein] → Decanoyl-ACP (n-C10:0ACP) + Nicotinamide adenine dinucleotide phosphate in the cytosol. Enoyl-[acyl-carrier-protein] reductase (NADPH) (n-C10:0) (EC 2.3.1.86), encoded by WP_073176359.1.
- Trans-Dec-2-enoyl-[acyl-carrier protein] ⇌ Cis-dec-3-enoyl-[acyl-carrier protein] (n-C10:1) in the cytosol. Trans-2-decenoyl-ACP isomerase, no gene assigned.
- Cis-dec-3-enoyl-[acyl-carrier protein] (n-C10:1) + H+ + Malonyl-[acyl-carrier protein] → 3-oxo-cis-dodec-5-enoyl-[acyl-carrier protein] + Acyl carrier protein + CO2 in the cytosol. 3-oxoacyl-[acyl-carrier-protein] synthase (n-C12:1) (EC 2.3.1.41), encoded by WP_073176574.1 or WP_073178395.1 or WP_073178555.1.
- 3-oxo-cis-dodec-5-enoyl-[acyl-carrier protein] + H+ + Nicotinamide adenine dinucleotide phosphate - reduced → (R)-3-hydroxy-cis-dodec-5-enoyl-[acyl-carrier protein] + Nicotinamide adenine dinucleotide phosphate in the cytosol. 3-oxoacyl-[acyl-carrier-protein] reductase (n-C12:1) (EC 1.1.1.100), encoded by WP_073176796.1 or WP_073178290.1 or WP_073178424.1 or WP_073179756.1 or WP_073179838.1.
- (R)-3-hydroxy-cis-dodec-5-enoyl-[acyl-carrier protein] → H2O + Trans-3-cis-5-dodecenoyl-[acyl-carrier protein] in the cytosol. 3-hydroxyacyl-[acyl-carrier-protein] dehydratase (n-C12:1) (EC 4.2.1.61), encoded by WP_073176573.1.
- H+ + Nicotinamide adenine dinucleotide - reduced + Trans-3-cis-5-dodecenoyl-[acyl-carrier protein] → Cis-dodec-5-enoyl-[acyl-carrier protein] (n-C12:1) + Nicotinamide adenine dinucleotide in the cytosol. Enoyl-[acyl-carrier-protein] reductase (NADH) (n-C12:1) (EC 1.3.1.9), encoded by WP_073176359.1 or WP_073181110.1.
- Cis-dodec-5-enoyl-[acyl-carrier protein] (n-C12:1) + H+ + Malonyl-[acyl-carrier protein] → 3-oxo-cis-myristol-7-eoyl-[acyl-carrier protein] + Acyl carrier protein + CO2 in the cytosol. 3-oxoacyl-[acyl-carrier-protein] synthase (n-C14:1) (EC 2.3.1.41), encoded by WP_073176574.1 or WP_073178395.1 or WP_073178555.1.
- 3-oxo-cis-myristol-7-eoyl-[acyl-carrier protein] + H+ + Nicotinamide adenine dinucleotide phosphate - reduced → (R)-3-hydroxy-cis-myristol-7-eoyl-[acyl-carrier protein] + Nicotinamide adenine dinucleotide phosphate in the cytosol. 3-oxoacyl-[acyl-carrier-protein] reductase (n-C14:1) (EC 1.1.1.100), encoded by WP_073176796.1 or WP_073178290.1 or WP_073178424.1 or WP_073179756.1 or WP_073179838.1.
- (R)-3-hydroxy-cis-myristol-7-eoyl-[acyl-carrier protein] → H2O + Trans-3-cis-7-myristoleoyl-[acyl-carrier protein] in the cytosol. 3-hydroxyacyl-[acyl-carrier-protein] dehydratase (n-C14:1) (EC 4.2.1.61), encoded by WP_073176573.1.
- H+ + Nicotinamide adenine dinucleotide - reduced + Trans-3-cis-7-myristoleoyl-[acyl-carrier protein] → Nicotinamide adenine dinucleotide + Cis-tetradec-7-enoyl-[acyl-carrier protein] (n-C14:1) in the cytosol. Enoyl-[acyl-carrier-protein] reductase (NADH) (n-C14:1) (EC 1.3.1.9), encoded by WP_073176359.1 or WP_073181110.1.
- H+ + Malonyl-[acyl-carrier protein] + Cis-tetradec-7-enoyl-[acyl-carrier protein] (n-C14:1) → 3-oxo-cis-palm-9-eoyl-[acyl-carrier protein] + Acyl carrier protein + CO2 in the cytosol. 3-oxoacyl-[acyl-carrier-protein] synthase (n-C16:1) (EC 2.3.1.41), encoded by WP_073176574.1 or WP_073178395.1 or WP_073178555.1.
- 3-oxo-cis-palm-9-eoyl-[acyl-carrier protein] + H+ + Nicotinamide adenine dinucleotide phosphate - reduced → (R)-3-hydroxy-cis-palm-9-eoyl-[acyl-carrier protein] + Nicotinamide adenine dinucleotide phosphate in the cytosol. 3-oxoacyl-[acyl-carrier-protein] reductase (n-C16:1) (EC 1.1.1.100), encoded by WP_073176796.1 or WP_073178290.1 or WP_073178424.1 or WP_073179756.1 or WP_073179838.1.
- (R)-3-hydroxy-cis-palm-9-eoyl-[acyl-carrier protein] → H2O + Trans-3-cis-9-palmitoleoyl-[acyl-carrier protein] in the cytosol. 3-hydroxyacyl-[acyl-carrier-protein] dehydratase (n-C16:1) (EC 4.2.1.61), encoded by WP_073176573.1.
- H+ + Nicotinamide adenine dinucleotide - reduced + Trans-3-cis-9-palmitoleoyl-[acyl-carrier protein] → Cis-hexadec-9-enoyl-[acyl-carrier protein] (n-C16:1) + Nicotinamide adenine dinucleotide in the cytosol. Enoyl-[acyl-carrier-protein] reductase (NADH) (n-C16:1) (EC 1.3.1.9), encoded by WP_073176359.1 or WP_073181110.1.
- H+ + Nicotinamide adenine dinucleotide phosphate - reduced + Trans-3-cis-9-palmitoleoyl-[acyl-carrier protein] → Cis-hexadec-9-enoyl-[acyl-carrier protein] (n-C16:1) + Nicotinamide adenine dinucleotide phosphate in the cytosol. Enoyl-[acyl-carrier-protein] reductase (NADPH) (n-C16:1) (EC 1.3.1.10), encoded by WP_073176359.1.
- H2O + Cis-tetradec-7-enoyl-[acyl-carrier protein] (n-C14:1) → Acyl carrier protein + H+ + Tetradecenoate (n-C14:1) in the cytosol. Fatty-acyl-ACP hydrolase (EC 3.1.2.14), encoded by WP_073176511.1.
- H+ + Nicotinamide adenine dinucleotide phosphate - reduced + Trans-3-cis-7-myristoleoyl-[acyl-carrier protein] → Nicotinamide adenine dinucleotide phosphate + Cis-tetradec-7-enoyl-[acyl-carrier protein] (n-C14:1) in the cytosol. Enoyl-[acyl-carrier-protein] reductase (NADPH) (n-C14:1) (EC 1.3.1.10), encoded by WP_073176359.1.
- H+ + Nicotinamide adenine dinucleotide phosphate - reduced + Trans-3-cis-5-dodecenoyl-[acyl-carrier protein] → Cis-dodec-5-enoyl-[acyl-carrier protein] (n-C12:1) + Nicotinamide adenine dinucleotide phosphate in the cytosol. Enoyl-[acyl-carrier-protein] reductase (NADPH) (n-C12:1) (EC 1.3.1.10), encoded by WP_073176359.1.
- H+ + Nicotinamide adenine dinucleotide phosphate - reduced + Trans-Oct-2-enoyl-[acyl-carrier protein] → Nicotinamide adenine dinucleotide phosphate + Octanoyl-ACP (n-C8:0ACP) in the cytosol. Enoyl-[acyl-carrier-protein] reductase (NADPH) (n-C8:0) (EC 2.3.1.86), encoded by WP_073176359.1.
- H+ + Nicotinamide adenine dinucleotide phosphate - reduced + Trans-Hex-2-enoyl-[acyl-carrier protein] → Hexanoyl-ACP (n-C6:0ACP) + Nicotinamide adenine dinucleotide phosphate in the cytosol. Enoyl-[acyl-carrier-protein] reductase (NADPH) (n-C6:0) (EC 2.3.1.86), encoded by WP_073176359.1.
- But-2-enoyl-[acyl-carrier protein] + H+ + Nicotinamide adenine dinucleotide phosphate - reduced → Butyryl-ACP (n-C4:0ACP) + Nicotinamide adenine dinucleotide phosphate in the cytosol. Enoyl-[acyl-carrier-protein] reductase (NADPH) (n-C4:0) (EC 2.3.1.86), encoded by WP_073176359.1.
- 2 D-Alanine + ATP ⇌ ADP + D-Alanyl-D-alanine + H+ + Phosphate in the cytosol. D-alanine-D-alanine ligase (reversible) (EC 6.3.2.4), encoded by WP_073181416.1.
- D-Alanyl-D-alanine + ATP + UDP-N-acetylmuramoyl-L-alanyl-D-gamma-glutamyl-meso-2,6-diaminopimelate → ADP + H+ + Phosphate + UDP-N-acetylmuramoyl-L-alanyl-D-glutamyl-meso-2,6-diaminopimeloyl-D-alanyl-D-alanine in the cytosol. UDP-N-acetylmuramoyl-L-alanyl-D-glutamyl-meso-2,6-diaminopimeloyl-D-alanyl-D-alanine synthetase (EC 6.3.2.10), encoded by WP_073181815.1.
- Undecaprenyl phosphate + UDP-N-acetylmuramoyl-L-alanyl-D-glutamyl-meso-2,6-diaminopimeloyl-D-alanyl-D-alanine → Undecaprenyl-diphospho-N-acetylmuramoyl-L-alanyl-D-glutamyl-meso-2,6-diaminopimeloyl-D-alanyl-D-alanine + UMP in the cytosol. Phospho-N-acetylmuramoyl-pentapeptide-transferase (meso-2,6-diaminopimelate) (EC 2.7.8.13), encoded by WP_073180467.1.
- UDP-N-acetyl-D-glucosamine + Undecaprenyl-diphospho-N-acetylmuramoyl-L-alanyl-D-glutamyl-meso-2,6-diaminopimeloyl-D-alanyl-D-alanine → H+ + Undecaprenyl-diphospho-N-acetylmuramoyl-(N-acetylglucosamine)-L-ala-D-glu-meso-2,6-diaminopimeloyl-D-ala-D-ala + UDP in the cytosol. UDP-N-acetylglucosamine-N-acetylmuramyl-(pentapeptide)pyrophosphoryl-undecaprenol N-acetylglucosamine transferase (EC 2.4.1.227), encoded by WP_073180473.1.
- H2O + Tetradecanoyl-CoA (n-C14:0CoA) → Coenzyme A + H+ + Tetradecanoate (n-C14:0) in the cytosol. Fatty-acid-CoA thioesterase (tetradecanoate) (EC 3.1.2.2), encoded by WP_073181993.1.
- H2O + Palmitoyl-CoA (n-C16:0CoA) → Coenzyme A + H+ + Hexadecanoate (n-C16:0) in the cytosol. Fatty-acid-CoA thioesterase (hexadecanoate) (EC 3.1.2.22), encoded by WP_073181993.1.
- H2O + Octadecenoyl-CoA (n-C18:1CoA) → Coenzyme A + H+ + Octadecenoate (n-C18:1) in the cytosol. Fatty-acid-CoA thioesterase (octadecenoate), no gene assigned.
- ATP [cytosol] + Coenzyme A [cytosol] + Dodecanoate (n-C12:0) [periplasm] + H+ [periplasm] → AMP [cytosol] + Dodecanoyl-CoA (n-C12:0CoA) [cytosol] + H+ [cytosol] + Diphosphate [cytosol]. Fatty-acid-CoA ligase (dodecanoate transport via vectoral Co-A coupling), no gene assigned.
- ATP [cytosol] + Coenzyme A [cytosol] + H+ [periplasm] + Tetradecenoate (n-C14:1) [periplasm] → AMP [cytosol] + H+ [cytosol] + Diphosphate [cytosol] + Tetradecenoyl-CoA (n-C14:1CoA) [cytosol]. Fatty-acid-CoA ligase (tetradecenoate transport via vectoral Co-A coupling), no gene assigned.
- ATP [cytosol] + Coenzyme A [cytosol] + H+ [periplasm] + Hexadecenoate (n-C16:1) [periplasm] → AMP [cytosol] + H+ [cytosol] + Hexadecenoyl-CoA (n-C16:1CoA) [cytosol] + Diphosphate [cytosol]. Fatty-acid-CoA ligase (hexadecenoate transport via vectoral Co-A coupling), no gene assigned.
- H2O + Hexadecenoyl-CoA (n-C16:1CoA) → Coenzyme A + H+ + Hexadecenoate (n-C16:1) in the cytosol. Fatty-acid-CoA thioesterase (hexadecenoate), encoded by WP_073181993.1.
- ATP [cytosol] + Coenzyme A [cytosol] + H+ [periplasm] + Octadecanoate (n-C18:0) [periplasm] → AMP [cytosol] + H+ [cytosol] + Diphosphate [cytosol] + Stearoyl-CoA (n-C18:0CoA) [cytosol]. Fatty-acid-CoA ligase (octadecanoate transport via vectoral Co-A coupling), no gene assigned.
- Acetyl-CoA + D-Glucosamine 1-phosphate → N-Acetyl-D-glucosamine 1-phosphate + Coenzyme A + H+ in the cytosol. Glucosamine-1-phosphate N-acetyltransferase (EC 2.3.1.157), encoded by WP_073176255.1 or WP_073176728.1.
- N-Acetyl-D-glucosamine 1-phosphate + H+ + UTP → Diphosphate + UDP-N-acetyl-D-glucosamine in the cytosol. UDP-N-acetylglucosamine diphosphorylase (EC 2.7.7.23), encoded by WP_073176255.1 or WP_073176728.1.
- Phosphoenolpyruvate + UDP-N-acetyl-D-glucosamine → Phosphate + UDP-N-acetyl-3-O-(1-carboxyvinyl)-D-glucosamine in the cytosol. UDP-N-acetylglucosamine 1-carboxyvinyltransferase (EC 2.5.1.7), encoded by WP_073176933.1.
- H+ + Nicotinamide adenine dinucleotide phosphate - reduced + UDP-N-acetyl-3-O-(1-carboxyvinyl)-D-glucosamine → Nicotinamide adenine dinucleotide phosphate + UDP-N-acetylmuramate in the cytosol. UDP-N-acetylenolpyruvoylglucosamine reductase (EC 1.3.1.98), encoded by WP_073181351.1.
- L-Alanine + ATP + UDP-N-acetylmuramate → ADP + H+ + Phosphate + UDP-N-acetylmuramoyl-L-alanine in the cytosol. UDP-N-acetylmuramoyl-L-alanine synthetase (EC 6.3.2.8), encoded by WP_073180475.1 or WP_073181750.1.
- ATP + D-Glutamate + UDP-N-acetylmuramoyl-L-alanine → ADP + H+ + Phosphate + UDP-N-acetylmuramoyl-L-alanyl-D-glutamate in the cytosol. UDP-N-acetylmuramoyl-L-alanyl-D-glutamate synthetase (EC 6.3.2.9), encoded by WP_073180469.1.
- Meso-2,6-Diaminoheptanedioate + ATP + UDP-N-acetylmuramoyl-L-alanyl-D-glutamate → ADP + H+ + Phosphate + UDP-N-acetylmuramoyl-L-alanyl-D-gamma-glutamyl-meso-2,6-diaminopimelate in the cytosol. UDP-N-acetylmuramoyl-L-alanyl-D-glutamyl-meso-2,6-diaminopimelate synthetase (EC 6.3.2.13), encoded by WP_073180465.1.
- CTP + D-Glucose 1-phosphate + H+ ⇌ Diphosphate + CDP-glucose in the cytosol. Alpha-D-glucose cytidylyltransferase (EC 2.7.7.33), encoded by WP_073176991.1.
- CDP-glucose → H2O + CDP-4-dehydro-6-deoxy-D-glucose in the cytosol. CDP glucose 4 6 dehydratase (EC 4.2.1.45), no gene assigned.
- H+ + Nicotinamide adenine dinucleotide - reduced + CDP-4-dehydro-6-deoxy-D-glucose → H2O + Nicotinamide adenine dinucleotide + CDP-4-dehydro-3-6-dideoxy-D-glucose in the cytosol. CDP 4 dehydro 6 deoxyglucose reductase, no gene assigned.
- H+ + Nicotinamide adenine dinucleotide - reduced + CDP-4-dehydro-3-6-dideoxy-D-glucose → Nicotinamide adenine dinucleotide + CDP-abequose in the cytosol. CDP abequose synthase, no gene assigned.
- DTTP + D-Glucose 1-phosphate + H+ → DTDPglucose + Diphosphate in the cytosol. Glucose-1-phosphate thymidylyltransferase (EC 2.7.7.24), encoded by WP_073176991.1 or WP_073179283.1.
- DTDPglucose → DTDP-4-dehydro-6-deoxy-D-glucose + H2O in the cytosol. DTDPglucose 4,6-dehydratase (EC 4.2.1.46), encoded by WP_073176989.1 or WP_073179285.1.
- DTDP-4-dehydro-6-deoxy-D-glucose → DTDP-4-dehydro-6-deoxy-L-mannose in the cytosol. DTDP-4-dehydrorhamnose 3,5-epimerase (EC 5.1.3.13), encoded by WP_073178698.1 or WP_073179280.1.
- DTDP-4-dehydro-6-deoxy-L-mannose + H+ + Nicotinamide adenine dinucleotide phosphate - reduced → DTDP-L-rhamnose + Nicotinamide adenine dinucleotide phosphate in the cytosol. DTDP-4-dehydrorhamnose reductase (EC 1.1.1.133), encoded by WP_073178726.1 or WP_073179278.1.
- D-Glucose 1-phosphate + H+ + UTP → Diphosphate + UDPglucose in the cytosol. UTP-glucose-1-phosphate uridylyltransferase (irreversible) (EC 2.7.7.9), encoded by WP_073182005.1.
- H2O + 2 Nicotinamide adenine dinucleotide + UDPglucose → 3 H+ + 2 Nicotinamide adenine dinucleotide - reduced + UDP-D-glucuronate in the cytosol. UDPglucose 6-dehydrogenase (EC 1.1.1.22), encoded by WP_073178733.1 or WP_073179300.1.
- D-Fructose 6-phosphate + L-Glutamine → D-Glucosamine 6-phosphate + L-Glutamate in the cytosol. Glutamine-fructose-6-phosphate transaminase (EC 2.6.1.16), encoded by WP_073178131.1.
- D-Glucosamine 1-phosphate ⇌ D-Glucosamine 6-phosphate in the cytosol. Phosphoglucosamine mutase (EC 5.4.2.10), no gene assigned.
- D-Glutamate ⇌ L-Glutamate in the cytosol. Glutamate racemase (EC 5.1.1.3), encoded by WP_073180200.1 or WP_073180263.1.
- Acetyl-CoA + Undecaprenyl diphosphate galactose-rhamnose-mannose-abequose → Coenzyme A + Undecaprenyl diphosphate galactose-rhamnose-mannose-abequose-acetyl in the cytosol. O-antigen Acetyl-Transferase, no gene assigned.
- H2O + Undecaprenyl diphosphate → H+ + Phosphate + Undecaprenyl phosphate in the cytosol. Undecaprenyl-diphosphatase, encoded by WP_073176008.1 or WP_073177986.1.
- Undecaprenyl phosphate + Uridine 5''-diphospho-{beta}-4-deoxy-4-amino-L-arabinose → Undecaprenyl phosphate-4-amino-4-deoxy-L-arabinose + UDP in the cytosol. Undecaprenyl phosphate 4-amino-4-deoxy L-arabinose synthase, encoded by WP_073176252.1.
- H2O + Undecaprenyl diphosphate → H+ + Phosphate + Undecaprenyl phosphate in the extracellular space. Undecaprenyl-diphosphatase (periplasm), encoded by WP_073177986.1.
- GDP-D-mannose + H2O → GMP + 2 H+ + D-Mannose 1-phosphate in the cytosol. GDP-mannose phyrophosphatase (EC 3.6.1.21), encoded by WP_073176186.1.
- GDP + H+ + D-Mannose 1-phosphate → GDP-D-mannose + Phosphate in the cytosol. Mannose-1-phosphate guanylyltransferase (GDP) (EC 2.7.7.22), encoded by WP_073181797.1.

Genes: WP_073176573.1, WP_073176796.1, WP_073178290.1, WP_073178424.1, WP_073179756.1, WP_073179838.1, WP_073176574.1, WP_073178395.1, WP_073178555.1, WP_073181416.1, WP_073176359.1, WP_073181110.1, WP_073176511.1, WP_073181993.1, WP_073176255.1, WP_073176728.1, WP_073176991.1, WP_073179283.1, WP_073182005.1, WP_073176186.1, WP_073178131.1, WP_073180200.1, WP_073180263.1, WP_073181797.1, WP_073180467.1, WP_073178698.1, WP_073179280.1, WP_073178726.1, WP_073179278.1, WP_073176989.1, WP_073179285.1, WP_073180465.1, WP_073176933.1, WP_073180473.1, WP_073180469.1, WP_073180475.1, WP_073181750.1, WP_073181351.1, WP_073176008.1, WP_073177986.1, WP_073178733.1, WP_073179300.1, WP_073181815.1, WP_073176252.1